# Solute transport > carrier-mediated transport > CDF superfamily > CaCA family

Organism: Chondrus crispus
Source: MapMan bin assignment (Mercator4 X4, Ensembl Plants 39)

Solute transport > carrier-mediated transport > CDF superfamily > CaCA family > cation antiporter (CAX-type) (1):
- CHC_T00003221001 (hypothetical protein)

Solute transport > carrier-mediated transport > CDF superfamily > CaCA family > cation:calcium cation exchanger (CCX-type) (1):
CHC_T00004583001

Solute transport > carrier-mediated transport > CDF superfamily > CaCA family > magnesium cation:proton antiporter (MHX-type) (1):
CHC_T00004583001

Solute transport > carrier-mediated transport > CDF superfamily > CaCA family > cation exchanger (NCL/EF-CAX-type) (1):
- CHC_T00000290001 (hypothetical protein)

Solute transport > carrier-mediated transport > CDF superfamily > CaCA family > potassium-dependent sodium:calcium exchanger (NCKX-type) (1):
CHC_T00004583001

Identifier: 24.2.9.1
Parent bin: Solute transport > carrier-mediated transport > CDF superfamily
Child terms with annotated genes: Solute transport > carrier-mediated transport > CDF superfamily > CaCA family > cation antiporter (CAX-type) (1); Solute transport > carrier-mediated transport > CDF superfamily > CaCA family > cation:calcium cation exchanger (CCX-type) (1); Solute transport > carrier-mediated transport > CDF superfamily > CaCA family > magnesium cation:proton antiporter (MHX-type) (1); Solute transport > carrier-mediated transport > CDF superfamily > CaCA family > cation exchanger (NCL/EF-CAX-type) (1); Solute transport > carrier-mediated transport > CDF superfamily > CaCA family > potassium-dependent sodium:calcium exchanger (NCKX-type) (1)
